Clusters of the STRING functional association network
Organism: Clostridium ljungdahlii DSM 13528

Mixed, incl. Pyruvate, phosphate dikinase activity, and Tetracyclin repressor-like, C-terminal domain superfamily: ADK13668.1, ADK14501.1, ADK14502.1, ADK14509.1, ADK14667.1, ADK14884.1, ppsA, ADK16886.1
Mostly uncharacterized, incl. GTPase-associated protein 1, middle domain, and Von Willebrand factor, type A: ADK13647.1, lolD, ADK13649.1, ADK13650.1, ADK13651.1, ADK13652.1, ADK13653.1, ADK13654.1, ADK13655.1, ADK13656.1, ADK13659.1, ADK13660.1, ADK13661.1, ADK13662.1, ADK13663.1, ADK15676.1, ADK15677.1, ADK15678.1, ADK15679.1, ADK16129.1, ADK16130.1
Mixed, incl. GTPase-associated protein 1, middle domain, and Von Willebrand factor, type A: ADK13647.1, lolD, ADK13649.1, ADK13650.1, ADK13651.1, ADK13652.1, ADK13653.1, ADK13654.1, ADK13655.1, ADK13656.1, ADK13659.1, ADK13660.1, ADK13661.1, ADK13662.1, ADK13663.1
Mixed, incl. Von Willebrand factor, type A, and Cell inner membrane: ADK13647.1, lolD, ADK13649.1, ADK13650.1, ADK13651.1, ADK13652.1, ADK13653.1, ADK13654.1, ADK13655.1, ADK13656.1
Mixed, incl. Tubulin/FtsZ, GTPase domain superfamily, and GTPase-associated protein 1, middle domain: ADK13649.1, ADK13650.1, ADK13651.1, ADK13652.1, ADK13653.1
Mixed, incl. Peptidase family M50, and Radical SAM, alpha/beta horseshoe: ADK13801.1, ADK13802.1, ADK13803.1, ADK13804.1, rne
Mixed, incl. GTPase-associated protein 1, middle domain, and Zinc-ribbon domain: ADK13659.1, ADK13660.1, ADK13661.1, ADK13662.1, ADK13663.1
Mixed, incl. Peroxidase, and Lactone metabolic process: ADK15676.1, ADK15677.1, ADK15678.1, ADK15679.1, ADK16129.1, ADK16130.1
Mixed, incl. MerR transcriptional regulator, and Bacterial regulatory proteins, tetR family: ADK13177.1, ADK13755.1, ADK13883.1, ADK13884.1, phzA, ADK13912.1, ADK13913.1, ADK13914.1, ADK13915.1, ADK14220.1, ADK14481.1, ADK14482.1, ADK14483.1, ADK14484.1, ADK14487.1, ADK14488.1, ADK14489.1, ADK14490.1, ADK14556.1, ADK14949.1, merR, wcaG, ADK15607.1, ADK15609.1, ADK15610.1, ADK15611.1, ADK15616.1, ADK15618.1, ADK15619.1, ADK15620.1, ADK15621.1, ADK15622.1, ADK15623.1, ADK15755.1, ADK15769.1, ADK15770.1, ADK15989.1, ADK15990.1, ADK15994.1, ADK16033.1, cmd, ADK16645.1, ADK17058.1
Mixed, incl. Multidrug and toxic compound extrusion MepA-like, and Helix_turn_helix multiple antibiotic resistance protein: ADK13883.1, ADK13884.1, phzA, ADK13912.1, ADK13913.1, ADK13914.1, ADK13915.1, ADK14481.1, ADK14482.1, ADK14483.1, ADK14484.1, ADK14487.1, ADK14488.1, merR, wcaG, ADK15607.1, ADK15609.1, ADK15610.1, ADK15611.1, ADK15769.1, ADK15770.1, ADK16033.1
Mixed, incl. Tetracycline resistance protein TetA/multidrug resistance protein MdtG, and Multidrug and toxic compound extrusion MepA-like: ADK13883.1, ADK13884.1, phzA, ADK14481.1, ADK14482.1, ADK14483.1, ADK14484.1, ADK14487.1, ADK14488.1, merR, wcaG, ADK15769.1, ADK15770.1, ADK16033.1
Mixed, incl. MatE, and Virulence activator alpha C-term: merR, wcaG, ADK15769.1, ADK15770.1, ADK16033.1
Mixed, incl. Short chain dehydrogenase, and EutQ-like cupin domain: ADK14481.1, ADK14482.1, ADK14483.1, ADK14484.1, ADK14487.1, ADK14488.1
Mixed, incl. TaqI-like C-terminal specificity domain, and Transcriptional regulator MarR-type, conserved site: ADK13912.1, ADK13913.1, ADK13914.1, ADK13915.1, ADK15609.1
Mixed, incl. MerR transcriptional regulator, and Bacterial regulatory proteins, tetR family: ADK13177.1, ADK13755.1, ADK14220.1, ADK14489.1, ADK14490.1, ADK14556.1, ADK14949.1, ADK15616.1, ADK15618.1, ADK15619.1, ADK15620.1, ADK15621.1, ADK15622.1, ADK15623.1, ADK15755.1, ADK15989.1, ADK15990.1, ADK15994.1, cmd, ADK16645.1, ADK17058.1
Mixed, incl. MerR transcriptional regulator, and AhpD-like: ADK14220.1, ADK14489.1, ADK14490.1, ADK14556.1, ADK15616.1, ADK15618.1, ADK15619.1, ADK15620.1, ADK15621.1, ADK15622.1, ADK15623.1, ADK15755.1, cmd, ADK16645.1
AhpD-like, and MerR transcriptional regulator: ADK14489.1, ADK14490.1, ADK15623.1, ADK15755.1, cmd, ADK16645.1
Mixed, incl. SdpI/YfhL protein family, and Peptidase S9, prolyl oligopeptidase, catalytic domain: ADK15616.1, ADK15618.1, ADK15619.1, ADK15620.1, ADK15621.1
Mixed, incl. acetyl-CoA biosynthetic process, and Endoribonuclease activity, producing 5-phosphomonoesters: tmcAL, ADK14344.1, pta, ackA, acpP, rnc, ADK14352.1, ADK14355.1, ADK14363.1, rnhB, ADK15247.1, ADK16084.1, ADK16488.1
DNA-binding HTH domain, TetR-type, conserved site, and HotDog domain superfamily: ADK13177.1, ADK13755.1, ADK15989.1, ADK15990.1, ADK15994.1
Mixed, incl. Metal ion transport, and Protein of unknown function DUF1980: ADK13381.1, ADK13686.1, ADK13687.1, mntP, fur1, ADK14663.1, ADK14664.1, ADK14665.1, ADK14666.1, ADK14668.1, ADK14669.1, ADK14670.1, ADK14862.1, ADK14970.1, ADK15280.1, ADK16226.1, ADK16227.1, mntH, ADK16480.1, ADK16620.1, ADK16621.1, ADK16623.1, mntH-2, ADK16627.1, ADK16812.1, ADK16813.1, ADK16814.1, ADK16815.1, ADK16816.1, ADK16841.1, ADK16855.1, ADK17241.1, apeB
Mixed, incl. Metal ion transport, and Protein of unknown function DUF1980: ADK13381.1, ADK13686.1, ADK13687.1, mntP, fur1, ADK14663.1, ADK14664.1, ADK14665.1, ADK14666.1, ADK14668.1, ADK14669.1, ADK14670.1, ADK14862.1, ADK14970.1, ADK15280.1, ADK16226.1, ADK16227.1, mntH, ADK16480.1, ADK16812.1, ADK16813.1, ADK16814.1, ADK16815.1, ADK16816.1, ADK16841.1, ADK16855.1, ADK17241.1, apeB
Mixed, incl. RNA-DNA hybrid ribonuclease activity, and RNA 2-O ribose methyltransferase substrate binding: acpP, ADK14363.1, rnhB, ADK16084.1, ADK16488.1
Mixed, incl. Adhesin B, and Protein of unknown function DUF1980: ADK14862.1, ADK14970.1, ADK15280.1, ADK16226.1, ADK16227.1, mntH, ADK16480.1, ADK16812.1, ADK16813.1, ADK16814.1, ADK16815.1, ADK16816.1, ADK16841.1
Adhesin B, and ABC transporter, BtuC-like: ADK15280.1, ADK16226.1, ADK16227.1, ADK16814.1, ADK16841.1
Protein of unknown function DUF1980, and Predicted permease: ADK14862.1, ADK14970.1, ADK16812.1, ADK16813.1, ADK16815.1, ADK16816.1
Mixed, incl. Magnesium ion transport, and NRAMP family: ADK14663.1, ADK14664.1, ADK14665.1, ADK14666.1, ADK14668.1, ADK14669.1, ADK14670.1
Mixed, incl. Probable zinc-ribbon domain, and Tetracyclin repressor-like, C-terminal domain (WHG): ADK16620.1, ADK16621.1, ADK16623.1, mntH-2, ADK16627.1
Mostly uncharacterized, incl. Histidine catabolic process, and Microbody: ADK13198.1, ADK13199.1, ADK13200.1, ADK13201.1, ADK13211.1, ADK13736.1, ADK15145.1, ADK15148.1, ADK15149.1, hutH, hutI, hutU, ADK15209.1, ADK15388.1, ADK15389.1, ADK15390.1, crcB, crcB-2, ADK15504.1, ADK15506.1, ADK15508.1, ADK15509.1, ADK15699.1, ADK15700.1, ADK15701.1, ADK15702.1, ADK16051.1, ADK16321.1, ADK16323.1, serA, ADK16325.1, ADK16326.1, ADK16327.1, ADK16329.1, ADK16330.1, ADK16331.1, ADK16332.1, ADK16333.1
Mixed, incl. Histidine catabolic process, and Microbody: ADK13198.1, ADK13199.1, ADK13200.1, ADK13201.1, ADK13211.1, ADK13736.1, ADK15145.1, ADK15148.1, ADK15149.1, hutH, hutI, hutU, ADK15209.1, ADK16051.1, ADK16321.1, ADK16323.1, serA, ADK16325.1, ADK16326.1, ADK16327.1, ADK16329.1, ADK16330.1, ADK16331.1, ADK16332.1, ADK16333.1
Mixed, incl. Histidine catabolic process, and Microbody: ADK13198.1, ADK13199.1, ADK13200.1, ADK13201.1, ADK13211.1, ADK13736.1, ADK15149.1, hutH, hutI, hutU, ADK15209.1, ADK16051.1, ADK16330.1
Histidine catabolic process: hutH, hutI, hutU, ADK16051.1, ADK16330.1
Mixed, incl. Microbody, and Protein acylation: ADK13198.1, ADK13199.1, ADK13200.1, ADK13201.1, ADK13211.1, ADK13736.1
Mixed, incl. Epoxyqueuosine reductase QueG, and Drug resistance transporter EmrB-like: ADK16321.1, ADK16323.1, serA, ADK16325.1, ADK16326.1, ADK16327.1
Mixed, incl. Fluoride transmembrane transport, and 4Fe-4S binding domain: ADK15388.1, ADK15389.1, ADK15390.1, crcB, crcB-2, ADK15504.1, ADK15506.1, ADK15508.1, ADK15509.1, ADK15699.1, ADK15700.1, ADK15701.1, ADK15702.1
Fluoride transmembrane transport, and Regulation of ATP-dependent activity: ADK15388.1, ADK15389.1, ADK15390.1, crcB, crcB-2
Mixed, incl. acetyl-CoA biosynthetic process, and ELP3/YhcC: tmcAL, ADK14344.1, pta, ackA, ADK14352.1, ADK14355.1
Two-component regulatory system, and Signal transduction histidine kinase, dimerisation/phosphoacceptor domain: ADK13525.1, ADK13526.1, ADK13538.1, ADK13539.1, ADK13540.1, ADK13541.1, ADK13560.1, ADK13722.1, ADK13726.1, ADK13727.1, ADK13843.1, ADK13848.1, ADK13850.1, ADK13911.1, ADK13951.1, vanS, vanR, ADK14560.1, ADK14561.1, ADK14562.1, ADK14610.1, ADK14611.1, ADK14644.1, ADK14645.1, ADK14794.1, ADK14795.1, ADK15025.1, ADK15026.1, ADK15038.1, ADK15258.1, ADK15567.1, ADK15568.1, ADK15762.1, ADK15763.1, ADK15764.1, ADK15765.1, ADK15969.1, ADK16061.1, ADK16062.1, ADK16111.1, ADK16112.1, ADK16342.1, ADK16343.1, ADK16893.1, ADK16894.1, ADK17049.1, ADK17050.1, ADK17051.1, ADK17184.1, ADK17185.1, ADK17186.1
Two-component regulatory system, and Signal transduction histidine kinase, dimerisation/phosphoacceptor domain: ADK13525.1, ADK13526.1, ADK13560.1, ADK13722.1, ADK13726.1, ADK13727.1, ADK13843.1, ADK13848.1, ADK13850.1, ADK13911.1, ADK13951.1, vanS, vanR, ADK14560.1, ADK14561.1, ADK14562.1, ADK14610.1, ADK14611.1, ADK14644.1, ADK14645.1, ADK14794.1, ADK14795.1, ADK15025.1, ADK15026.1, ADK15038.1, ADK15258.1, ADK15567.1, ADK15568.1, ADK15969.1, ADK16061.1, ADK16062.1, ADK16111.1, ADK16112.1, ADK16342.1, ADK16343.1, ADK16893.1, ADK16894.1, ADK17049.1, ADK17050.1, ADK17051.1, ADK17184.1, ADK17185.1, ADK17186.1
Two-component regulatory system, and Signal transduction histidine kinase, dimerisation/phosphoacceptor domain: ADK13525.1, ADK13526.1, ADK13560.1, ADK13843.1, ADK13848.1, ADK13850.1, ADK13911.1, ADK13951.1, vanS, vanR, ADK14560.1, ADK14561.1, ADK14562.1, ADK14610.1, ADK14611.1, ADK14644.1, ADK14645.1, ADK14794.1, ADK14795.1, ADK15025.1, ADK15026.1, ADK15038.1, ADK15258.1, ADK15567.1, ADK15568.1, ADK15969.1, ADK16061.1, ADK16062.1, ADK16111.1, ADK16112.1, ADK16342.1, ADK16343.1, ADK16893.1, ADK16894.1, ADK17184.1, ADK17185.1, ADK17186.1
